Pyridoxine 5'-phosphate biosynthesis in Vulcaniibacterium tengchongense

Class: Cofactor biosynthesis. Proteins placed by automatic annotation (unreviewed entries).

Sub-pathway: pyridoxine 5'-phosphate from D-erythrose 4-phosphate
Step 3 of 5: phosphoserine transaminase (EC 2.6.1.52). Genes: serC (EDC50_0948, A0A3N4W6P0)
  O-phospho-L-serine + 2-oxoglutarate = 3-phosphooxypyruvate + L-glutamate [RHEA:14329]
  4-(phosphooxy)-L-threonine + 2-oxoglutarate = (R)-3-hydroxy-2-oxo-4-phosphooxybutanoate + L-glutamate [RHEA:16573]
Step 4 of 5: 4-hydroxythreonine-4-phosphate dehydrogenase (EC 1.1.1.262). Genes: pdxA (EDC50_2930, A0A3N4V2M1)
  4-(phosphooxy)-L-threonine + NAD(+) = 3-amino-2-oxopropyl phosphate + CO2 + NADH [RHEA:32275]
Step 5 of 5: pyridoxine 5'-phosphate synthase (EC 2.6.99.2). Genes: pdxJ (EDC50_1961, A0A3N4VK50)
  3-amino-2-oxopropyl phosphate + 1-deoxy-D-xylulose 5-phosphate = pyridoxine 5'-phosphate + phosphate + 2 H2O + H(+) [RHEA:15265]
